Pyridoxine 5'-phosphate biosynthesis in Actinacidiphila rubida

Class: Cofactor biosynthesis. Proteins placed by automatic annotation (unreviewed entries).

Sub-pathway: pyridoxine 5'-phosphate from D-erythrose 4-phosphate
Step 3 of 5: phosphoserine transaminase (EC 2.6.1.52). Genes: serC (SAMN05216267_1001141, A0A1H8DJ10)
  4-(phosphooxy)-L-threonine + 2-oxoglutarate = (R)-3-hydroxy-2-oxo-4-phosphooxybutanoate + L-glutamate [RHEA:16573]
  O-phospho-L-serine + 2-oxoglutarate = 3-phosphooxypyruvate + L-glutamate [RHEA:14329]
